D-Alanine metabolism in unclassified Clostridiales 5 (metagenomic species pangenome msp_0303)
Subsystem of Gut microbiome atlas model msp_0303, a genome-scale metabolic model of unclassified Clostridiales 5 (metagenomic species pangenome msp_0303). It holds 3 reactions.
The model file names no subsystems; reactions are grouped by the subsystem or pathway that their identifiers have in BiGG, VMH, KEGG or MetaCyc, so a group may be only a fragment of its pathway.

- L-Alanine ⇌ D-Alanine in the cytosol. L-Alanine racemase (EC 5.1.1.1), no gene assigned.
- ATP + 2 D-Alanine → ADP + Phosphate + H+ + Ala-Ala in the cytosol. D-AlanineD-Alanine ligase (ADP-forming) (EC 6.3.2.4), no gene assigned.
- ATP + D-Alanine + (Ribitol phosphate)n ⇌ PPi + AMP + O-D-Alanyl-poly(ribitol phosphate) in the cytosol. D-Alanine:poly(ribitol phosphate) ligase (AMP-forming) (EC 6.1.1.13), no gene assigned.